GDP-L-fucose biosynthesis via de novo pathway in Agrococcus carbonis

Class: Nucleotide-sugar biosynthesis. Proteins placed by automatic annotation (unreviewed entries).

Sub-pathway: GDP-L-fucose from GDP-alpha-D-mannose
Step 2 of 2: GDP-L-fucose synthase (EC 1.1.1.271). Genes: fcl (SAMN04489719_0518, A0A1H1LBM4)
  GDP-beta-L-fucose + NADP(+) = GDP-4-dehydro-alpha-D-rhamnose + NADPH + H(+) [RHEA:18885]
